Carbohydrate-active enzymes of one genome, by CAZy family (locus or protein name [GenBank protein]).
Glycoside Hydrolases (GH) in 60 proteins; GlycosylTransferases (GT) in 48 proteins; Polysaccharide Lyases (PL) in 2 proteins; Carbohydrate Esterases (CE) in 5 proteins; Carbohydrate-Binding Modules (CBM) in 14 proteins

GH1
  LPQ25_03935 (BglA) [UGW89585.1]
  LPQ25_04355 [UGW89661.1]
  LPQ25_17525 [UGW87376.1]
  LPQ25_07965 (AscB) [UGW90326.1]
  LPQ25_05200 [UGW89823.1]
  LPQ25_11745 [UGW90971.1]
  LPQ25_05285 [UGW89840.1]
  LPQ25_06700 [UGW90098.1]
GH2
  LPQ25_13590 [UGW86667.1]
  LPQ25_14760 [UGW86881.1]
GH3
  LPQ25_05750 [UGW89922.1]
  LPQ25_16210 (NagZ) (fragment) [UGW87145.1]
  LPQ25_08000 (BglX) [UGW90333.1]
GH4
  LPQ25_23330 [UGW88404.1]
  LPQ25_00105 [UGW88887.1]
  LPQ25_14865 [UGW86898.1]
  LPQ25_13165 [UGW86588.1]
  LPQ25_00495 [UGW88954.1]
  LPQ25_24045 [UGW88531.1]
  LPQ25_15245 [UGW86967.1]
GH5+CBM35
  LPQ25_05195 [UGW89822.1]
GH8
  LPQ25_01195 (BcsZ) [UGW89077.1]
  LPQ25_01155 [UGW89070.1]
GH13
  LPQ25_09335 (AmyA) [UGW90554.1]
  LPQ25_23320 (TreC) [UGW88402.1]
  LPQ25_12385 [UGW91082.1]
  LPQ25_00915 [UGW89028.1]
GH18
  LPQ25_15415 [UGW87000.1]
GH23
  LPQ25_03660 (MltC) [UGW91214.1]
  LPQ25_09945 (EmtA) [UGW90662.1]
  LPQ25_06140 (MltF) [UGW89990.1]
  LPQ25_22065 (SltY) [UGW88187.1]
  LPQ25_24330 [UGW88583.1]
GH23+CBM50+CBM50
  LPQ25_20900 (MltD) [UGW87979.1]
GH24
  LPQ25_15870 [UGW87082.1]
GH31
  LPQ25_00485 (YicI) [UGW88952.1]
  LPQ25_17500 [UGW87372.1]
GH32
  LPQ25_19280 [UGW87686.1]
GH36
  LPQ25_25520 [UGW88785.1]
GH37
  LPQ25_09955 [UGW90664.1]
  LPQ25_01255 [UGW89089.1]
GH42
  LPQ25_19825 [UGW87786.1]
GH43
  LPQ25_21490 [UGW88077.1]
GH43+CBM91
  LPQ25_03545 [UGW89513.1]
  LPQ25_22740 [UGW88302.1]
GH77
  LPQ25_01670 (MalQ) [UGW89168.1]
GH102
  LPQ25_04720 (MltA) [UGW89730.1]
GH103
  LPQ25_05365 (MltB) [UGW89855.1]
GH105
  LPQ25_09500 [UGW90579.1]
GH186
  LPQ25_16415 (MdoG) [UGW87181.1]
  LPQ25_11835 [UGW90988.1]
GHnc
  LPQ25_22910 [UGW88326.1]
  LPQ25_14920 [UGW86908.1]
  LPQ25_00920 [UGW89029.1]
  LPQ25_08825 [UGW90471.1]
  LPQ25_16255 (YceG) [UGW87153.1]
GT1
  LPQ25_09115 [UGW90521.1]
  LPQ25_26560 (IroB) [UGW91613.1]
GT2
  LPQ25_00710 [UGW88993.1]
  LPQ25_08425 [UGW90405.1]
  LPQ25_08445 [UGW90409.1]
  LPQ25_23990 (PgaC) [UGW88520.1]
  LPQ25_16410 (MdoH) [UGW87180.1]
  LPQ25_01375 (ArnC) [UGW89112.1]
  LPQ25_00720 [UGW88995.1]
  LPQ25_08435 [UGW90407.1]
  LPQ25_01185 (BcsA) [UGW91436.1]
  LPQ25_00785 (fragment) [UGW91431.1]
GT4
  LPQ25_22760 (fragment) [UGW88304.1]
  LPQ25_08340 [UGW90389.1]
  LPQ25_00730 [UGW88997.1]
  LPQ25_08430 [UGW90406.1]
  LPQ25_00725 [UGW88996.1]
  LPQ25_08365 [UGW90394.1]
GT4+GT2
  LPQ25_22770 (fragment) [UGW91399.1]
GT5
  LPQ25_01630 (GlgA) [UGW89160.1]
GT9
  LPQ25_00735 (RfaQ) [UGW88998.1]
  LPQ25_00760 (RfaC) [UGW89003.1]
  LPQ25_15520 [UGW91320.1]
  LPQ25_00765 (RfaF) [UGW89004.1]
  LPQ25_00745 [UGW89000.1]
GT19
  LPQ25_21055 (LpxB) [UGW88002.1]
GT20
  LPQ25_09485 (OtsA) [UGW90576.1]
GT26
  LPQ25_25055 (RffM) [UGW88703.1]
GT28
  LPQ25_21590 (MurG) [UGW88097.1]
GT30
  LPQ25_00715 (WaaA) [UGW88994.1]
GT35
  LPQ25_16755 [UGW87239.1]
  LPQ25_01635 (GlgP) [UGW89161.1]
  LPQ25_01665 (MalP) [UGW89167.1]
GT51
  LPQ25_01765 (MrcA) [UGW89186.1]
  LPQ25_02535 (MtgA) [UGW89328.1]
  LPQ25_21210 (MrcB) [UGW88031.1]
  LPQ25_06305 (PbpC) [UGW90022.1]
GT56
  LPQ25_25065 [UGW88705.1]
GT73
  LPQ25_00755 [UGW89002.1]
GT83
  LPQ25_01390 (ArnT) [UGW89115.1]
GT111+GT8
  LPQ25_08415 [UGW90403.1]
GT119
  LPQ25_21595 (FtsW) [UGW88098.1]
  LPQ25_18445 (MrdB) [UGW87532.1]
GT120
  LPQ25_25060 (WzyE) [UGW88704.1]
GT121
  LPQ25_00750 [UGW89001.1]
  LPQ25_08335 [UGW90388.1]
PL22
  LPQ25_04265 [UGW89645.1]
PLnc
  LPQ25_08105 (fragment) [UGW90351.1]
CE4
  LPQ25_12680 (PuuE) [UGW91131.1]
CE4+GH153
  LPQ25_23985 (PgaB) [UGW88519.1]
CE8
  LPQ25_17825 [UGW87435.1]
CE9
  LPQ25_18285 (NagA) [UGW87510.1]
CE11
  LPQ25_21560 (LpxC) [UGW88091.1]
CBM34+GH13
  LPQ25_20275 (MalZ) [UGW87870.1]
CBM41+CBM48+GH13
  LPQ25_21235 (PulA) [UGW88034.1]
CBM48+GH13
  LPQ25_01620 (GlgX) [UGW89158.1]
CBM50
  LPQ25_09590 (MepM) [UGW90596.1]
  LPQ25_04005 [UGW89598.1]
  LPQ25_05035 (NlpD) [UGW89790.1]
  LPQ25_13010 (LysM) [UGW91189.1]
CBM50+CBM50
  LPQ25_14630 [UGW86862.1]
  LPQ25_14615 [UGW86860.1]

Name of this entry: Klebsiella sp. KPN54798.